# Carbapenem biosynthesis - Arcobacter acticola
KEGG pathway paco00332
Organism: Arcobacter acticola (Prokaryotes > Bacteria > Campylobacterota > Arcobacter)
The steps and any description are KEGG's general ones. This genome's genes are matched to them by orthology.
Class: Metabolism > Biosynthesis of other secondary metabolites

[Reactions]
* L-Glutamate => L-Glutamyl 5-phosphate. ATP + L-Glutamate <=> ADP + L-Glutamyl 5-phosphate (R00239, EC 2.7.2.11). Catalysed by glutamate 5-kinase: proB (AACT_2128).
* L-Glutamyl 5-phosphate => L-Glutamate 5-semialdehyde. L-Glutamate 5-semialdehyde + Orthophosphate + NADP+ <=> L-Glutamyl 5-phosphate + NADPH + H+ (R03313, EC 1.2.1.41). Catalysed by glutamate-5-semialdehyde dehydrogenase: proA (AACT_2299).
